Siroheme biosynthesis in Spirosoma pollinicola

Class: Porphyrin-containing compound metabolism. Proteins placed by automatic annotation (unreviewed entries).

Sub-pathway: sirohydrochlorin from precorrin-2
Step 1 of 1: precorrin-2 dehydrogenase (EC 1.3.1.76). Genes: CWM47_09020 (A0A2K8YWD8)
  precorrin-2 + NAD(+) = sirohydrochlorin + NADH + 2 H(+) [RHEA:15613]
